Organism: Brachypodium distachyon
Source: PlantRegMap (part 2 of 2)
Method: promoter scan with the factor's binding motif, no further support

Genes with the motif in their promoter, continued:
Bradi4g35700, Bradi4g27672, Bradi3g58349, Bradi3g11200, Bradi3g48710, Bradi1g32170, Bradi2g10857, Bradi2g35477, Bradi5g15242, Bradi4g24586, Bradi5g03577, Bradi3g60100, Bradi3g57917, Bradi4g35600, Bradi5g23510, Bradi3g04026, Bradi5g15450, Bradi3g43070, Bradi4g04947, Bradi2g38877, Bradi3g01419, Bradi4g00700, Bradi4g07945, Bradi4g42987, Bradi2g40473,
Bradi3g03894, Bradi1g04403, Bradi2g30321, Bradi2g28153, Bradi4g35070, Bradi1g30500, Bradi3g34170, Bradi3g28881, Bradi4g26627, Bradi3g42970, Bradi2g62095, Bradi1g67540, Bradi1g09020, Bradi2g33307, Bradi3g60890, Bradi4g09230, Bradi1g48721, Bradi2g32957, Bradi3g09660, Bradi2g23181, Bradi3g34350, Bradi1g54911, Bradi2g30540, Bradi4g01930, Bradi4g38890,
Bradi2g42613, Bradi5g11255, Bradi2g36647, Bradi2g01135, Bradi3g20640, Bradi2g21830, Bradi3g27067, Bradi4g44151, Bradi1g59610, Bradi3g55580, Bradi4g29901, Bradi1g71517, Bradi1g69810, Bradi5g18790, Bradi4g43760, Bradi1g35483, Bradi4g35611, Bradi1g62720, Bradi3g53514, Bradi5g25880, Bradi4g40810, Bradi2g58720, Bradi2g03530, Bradi1g75492, Bradi2g58610,
Bradi2g06120, Bradi3g02361, Bradi2g26390, Bradi3g03760, Bradi3g18640, Bradi4g10320, Bradi4g22520, Bradi3g18633, Bradi1g56970, Bradi2g19380, Bradi1g19350, Bradi1g77570, Bradi3g02252, Bradi1g54000, Bradi1g53150, Bradi3g45677, Bradi1g27730, Bradi2g51517, Bradi3g50780, Bradi1g64597, Bradi4g33580, Bradi5g15310, Bradi5g26380, Bradi1g14425, Bradi4g25950,
Bradi1g22551, Bradi4g02587, Bradi4g00363, Bradi5g04730, Bradi3g50230, Bradi1g11340, Bradi5g10460, Bradi3g16475, Bradi1g53730, Bradi1g29443, Bradi1g14660, Bradi2g20480, Bradi3g14662, Bradi1g17990, Bradi3g49610, Bradi4g26655, Bradi4g33310, Bradi4g21741, Bradi1g54610, Bradi4g22700, Bradi3g04630, Bradi1g54770, Bradi1g65180, Bradi3g28992, Bradi4g44110,
Bradi1g17716, Bradi2g08690, Bradi3g41200, Bradi3g40096, Bradi3g22870, Bradi3g27980, Bradi1g37540, Bradi3g09414, Bradi1g72196, Bradi4g10338, Bradi3g28834, Bradi1g69500, Bradi2g22991, Bradi3g57060, Bradi1g11600, Bradi1g56263, Bradi1g04510, Bradi4g39480, Bradi1g77660, Bradi2g22710, Bradi2g01055, Bradi4g14910, Bradi1g61057, Bradi5g14701, Bradi1g55354,
Bradi3g51781, Bradi3g40880, Bradi2g45635, Bradi4g07451, Bradi4g26590, Bradi3g10985, Bradi2g26845, Bradi2g08430, Bradi4g23266, Bradi1g07630, Bradi2g62550, Bradi5g25010, Bradi4g36866, Bradi1g14050, Bradi2g22540, Bradi2g50973, Bradi2g20580, Bradi1g47296, Bradi3g19507, Bradi1g62264, Bradi3g07556, Bradi4g42433, Bradi2g18370, Bradi3g18025, Bradi3g18130,
Bradi2g43720, Bradi1g68940, Bradi4g28075, Bradi1g58694, Bradi4g05995, Bradi4g25930, Bradi4g24960, Bradi3g00960, Bradi2g20430, Bradi4g37943, Bradi3g41720, Bradi5g04660, Bradi4g33000, Bradi3g59627, Bradi4g38660, Bradi4g20210, Bradi3g12696, Bradi1g49790, Bradi2g60530, Bradi3g60430, Bradi5g14040, Bradi2g09170, Bradi4g24770, Bradi2g05042, Bradi1g38227,
Bradi3g09300, Bradi4g26640, Bradi4g16980, Bradi1g04970, Bradi2g18142, Bradi1g56735, Bradi1g46543, Bradi3g04790, Bradi3g37420, Bradi1g54598, Bradi3g15140, Bradi2g10816, Bradi1g07080, Bradi5g20980, Bradi1g57702, Bradi5g17270, Bradi1g58857, Bradi5g26480, Bradi5g00619, Bradi3g47472, Bradi2g57694, Bradi4g00713, Bradi3g10690, Bradi3g30448, Bradi1g67083,
Bradi1g46891, Bradi3g45130, Bradi3g01037, Bradi4g36895, Bradi2g00470, Bradi3g36130, Bradi3g29410, Bradi3g18920, Bradi2g57807, Bradi5g26680, Bradi4g20193, Bradi3g53113, Bradi2g28546, Bradi1g51045, Bradi3g10410, Bradi4g25530, Bradi5g26110, Bradi3g60762, Bradi2g61442, Bradi1g58271, Bradi1g28100, Bradi5g09300, Bradi4g11157, Bradi1g48747, Bradi1g06210,
Bradi1g32236, Bradi1g72920, Bradi3g03607, Bradi4g24555, Bradi1g72727, Bradi4g06360, Bradi1g06140, Bradi1g59280, Bradi2g20510, Bradi1g00867, Bradi4g10987, Bradi4g34370, Bradi3g03810, Bradi1g43110, Bradi5g01482, Bradi1g74030, Bradi3g17410, Bradi3g35618, Bradi1g14010, Bradi1g45970, Bradi1g63110, Bradi1g72286, Bradi1g48140, Bradi4g21641, Bradi1g21730,
Bradi3g01770, Bradi4g21862, Bradi2g22221, Bradi1g30661, Bradi4g40001, Bradi5g03171, Bradi2g10311, Bradi3g04220, Bradi5g12670, Bradi1g48943, Bradi3g18720, Bradi1g08060, Bradi4g29240, Bradi1g77360, Bradi1g67030, Bradi3g24710, Bradi2g59570, Bradi4g34163, Bradi3g00597, Bradi3g22140, Bradi4g38370, Bradi3g41950, Bradi4g07510, Bradi1g53790, Bradi3g00721,
Bradi3g10360, Bradi2g54300, Bradi2g08410, Bradi1g68880, Bradi1g63927, Bradi5g00516, Bradi2g08160, Bradi5g25220, Bradi4g43750, Bradi1g46920, Bradi3g07540, Bradi3g42980, Bradi4g28690, Bradi1g37660, Bradi4g24731, Bradi5g13100, Bradi4g14010, Bradi1g70390, Bradi4g00325, Bradi4g42535, Bradi2g03560, Bradi1g45230, Bradi1g03400, Bradi1g00567, Bradi3g52470,
Bradi3g15710, Bradi1g62250, Bradi5g22200, Bradi2g15606, Bradi1g45342, Bradi1g13635, Bradi1g53430, Bradi2g60765, Bradi1g55690, Bradi1g49550, Bradi2g15057, Bradi2g41950, Bradi3g30430, Bradi3g17718, Bradi2g22108, Bradi1g13833, Bradi1g71760, Bradi4g41250, Bradi2g21270, Bradi5g23591, Bradi3g04071, Bradi4g06520, Bradi1g04503, Bradi4g40460, Bradi2g00270,
Bradi1g70120, Bradi1g60120, Bradi3g26040, Bradi1g35210, Bradi1g54807, Bradi1g08607, Bradi3g59620, Bradi4g26520, Bradi2g01248, Bradi2g10570, Bradi5g15210, Bradi1g45660, Bradi1g64320, Bradi3g42301, Bradi1g59995, Bradi1g60160, Bradi3g49580, Bradi4g03150, Bradi4g01090, Bradi3g06630, Bradi2g00860, Bradi4g35250, Bradi4g15450, Bradi3g29790, Bradi3g04554,
Bradi1g20700, Bradi3g15837, Bradi2g61570, Bradi3g03242, Bradi2g01752, Bradi1g12157, Bradi1g50020, Bradi4g30260, Bradi2g31740, Bradi1g24368, Bradi1g19490, Bradi1g31400, Bradi4g00790, Bradi1g41780, Bradi1g06010, Bradi3g34980, Bradi3g01540, Bradi4g39440, Bradi1g60045, Bradi3g42837, Bradi4g28430, Bradi3g34840, Bradi4g07520, Bradi1g05070, Bradi1g46290,
Bradi1g18702, Bradi2g26556, Bradi4g10346, Bradi1g74250, Bradi3g37635, Bradi5g24500, Bradi1g71057, Bradi4g13917, Bradi2g31796, Bradi1g27320, Bradi3g37745, Bradi3g12920, Bradi2g16490, Bradi3g59135, Bradi2g27908, Bradi2g36067, Bradi1g59140, Bradi3g16610, Bradi3g34176, Bradi3g26190, Bradi1g18750, Bradi1g28136, Bradi2g27007, Bradi2g17150, Bradi3g08210,
Bradi3g09412, Bradi5g04854, Bradi4g01070, Bradi3g30127, Bradi4g21283, Bradi2g53289, Bradi4g42160, Bradi2g27945, Bradi2g46910, Bradi1g10525, Bradi2g13200, Bradi3g60941, Bradi4g34918, Bradi1g24560, Bradi4g24180, Bradi3g33661, Bradi3g38592, Bradi1g49570, Bradi2g42897, Bradi1g77785, Bradi2g26406, Bradi1g32070, Bradi2g15152, Bradi3g11823, Bradi1g47140,
Bradi1g30490, Bradi1g10130, Bradi3g04370, Bradi2g39505, Bradi1g41790, Bradi1g58864, Bradi2g53990, Bradi1g05890, Bradi1g49220, Bradi2g17926, Bradi4g25440, Bradi5g19530, Bradi4g26741, Bradi2g24717, Bradi4g29205, Bradi3g44970, Bradi3g12350, Bradi3g05945, Bradi2g60357, Bradi3g40728, Bradi4g36740, Bradi5g25780, Bradi2g57770, Bradi3g18762, Bradi3g50010,
Bradi1g56546, Bradi1g01130, Bradi3g00400, Bradi3g21471, Bradi5g23680, Bradi3g58130, Bradi4g31214, Bradi1g30170, Bradi1g02697, Bradi2g17640, Bradi5g22810, Bradi2g35490, Bradi2g40632, Bradi2g18449, Bradi4g11715, Bradi4g16286, Bradi4g05792, Bradi1g05180, Bradi2g20230, Bradi3g05076, Bradi1g44276, Bradi3g45620, Bradi3g33405, Bradi1g37485, Bradi1g22070,
Bradi5g20422, Bradi3g27210, Bradi5g22452, Bradi1g73662, Bradi4g27423, Bradi2g05357, Bradi4g02525, Bradi1g20790, Bradi3g57700, Bradi5g25240, Bradi2g30530, Bradi1g61885, Bradi1g74877, Bradi2g47380, Bradi3g42633, Bradi1g58592, Bradi2g41055, Bradi2g10155, Bradi3g04280, Bradi1g33360, Bradi4g25143, Bradi4g44720, Bradi3g23020, Bradi4g16690, Bradi1g47855,
Bradi4g23585, Bradi3g40736, Bradi1g45812, Bradi1g75877, Bradi1g68607, Bradi3g47417, Bradi3g45403, Bradi2g27286, Bradi5g17419, Bradi4g09253, Bradi1g11390, Bradi4g37566, Bradi1g49330, Bradi5g21300, Bradi3g02840, Bradi4g03018, Bradi4g29008, Bradi1g13010, Bradi2g33595, Bradi1g50650, Bradi4g21200, Bradi3g28312, Bradi3g54870, Bradi2g20670, Bradi1g47585,
Bradi1g74922, Bradi3g20460, Bradi1g58250, Bradi1g03136, Bradi1g75460, Bradi4g41810, Bradi1g71735, Bradi2g57558, Bradi4g35301, Bradi1g58317, Bradi1g45347, Bradi5g16190, Bradi3g52220, Bradi5g07100, Bradi3g47027, Bradi4g41870, Bradi2g54585, Bradi1g29740, Bradi4g43690, Bradi2g03420, Bradi3g55210, Bradi1g68912, Bradi1g13350, Bradi3g14907, Bradi4g10932,
Bradi1g25240, Bradi5g27050, Bradi2g43050, Bradi3g35050, Bradi5g14713, Bradi5g06636, Bradi4g24822, Bradi1g13180, Bradi2g59650, Bradi1g22490, Bradi1g71781, Bradi5g26396, Bradi5g14320, Bradi1g40435, Bradi4g17280, Bradi4g11651, Bradi1g44317, Bradi5g25200, Bradi4g11597, Bradi2g13032, Bradi4g42422, Bradi4g06200, Bradi4g03880, Bradi1g59136, Bradi1g01598,
Bradi5g10230, Bradi2g52227, Bradi4g38685, Bradi3g37120, Bradi4g29516, Bradi3g51230, Bradi2g54441, Bradi5g24480, Bradi1g53990, Bradi3g09034, Bradi1g09290, Bradi4g05830, Bradi1g46804, Bradi4g10105, Bradi2g31733, Bradi1g43347, Bradi4g02554, Bradi1g57149, Bradi5g14070, Bradi1g11010, Bradi1g73056, Bradi3g32407, Bradi1g05990, Bradi4g13802, Bradi3g10210,
Bradi1g08260, Bradi4g39000, Bradi4g02080, Bradi1g15496, Bradi1g28870, Bradi4g22904, Bradi1g45011, Bradi1g16700, Bradi3g51030, Bradi2g31083, Bradi3g02555, Bradi4g06936, Bradi1g68220, Bradi3g14221, Bradi1g05296, Bradi2g34150, Bradi1g71790, Bradi2g51060, Bradi1g50470, Bradi1g49820, Bradi2g02500, Bradi2g19764, Bradi1g42294, Bradi3g39276, Bradi1g78475,
Bradi2g23250, Bradi1g38874, Bradi1g57080, Bradi1g44520, Bradi3g53900, Bradi4g18260, Bradi4g10077, Bradi3g09570, Bradi1g32645, Bradi2g38720, Bradi3g20597, Bradi3g03570, Bradi1g06002, Bradi1g23555, Bradi4g10510, Bradi1g65340, Bradi2g32722, Bradi3g33450, Bradi4g41948, Bradi5g23900, Bradi2g48720, Bradi1g36185, Bradi2g09095, Bradi1g22560, Bradi1g52000,
Bradi3g13270, Bradi2g22585, Bradi5g03361, Bradi4g40080, Bradi4g21436, Bradi2g48663, Bradi2g50600, Bradi4g45065, Bradi3g17570, Bradi2g01406, Bradi1g36972, Bradi1g58852, Bradi4g18369, Bradi3g21541, Bradi2g04940, Bradi4g23251, Bradi3g21580, Bradi3g54420, Bradi5g21200, Bradi5g18810, Bradi1g05170, Bradi1g30667, Bradi1g71833, Bradi4g10130, Bradi3g45960,
Bradi5g09810, Bradi1g56510, Bradi3g25925, Bradi3g05015, Bradi4g44870, Bradi2g45710, Bradi1g41640, Bradi2g42170, Bradi2g42500, Bradi1g67775, Bradi1g43271, Bradi1g48525, Bradi4g29547, Bradi5g17440, Bradi3g29230, Bradi2g21396, Bradi1g59060, Bradi1g51640, Bradi4g32910, Bradi4g44385, Bradi3g40773, Bradi3g44677, Bradi5g17650, Bradi2g35570, Bradi1g04810,
Bradi1g61440, Bradi3g27933, Bradi3g03544, Bradi5g03933, Bradi3g00932, Bradi1g23851, Bradi1g29980, Bradi4g26710, Bradi1g09280, Bradi1g46367, Bradi3g57510, Bradi3g53885, Bradi5g23640, Bradi1g28726, Bradi1g15000, Bradi3g43615, Bradi2g19836, Bradi3g22920, Bradi2g04180, Bradi4g13490, Bradi1g49253, Bradi5g25030, Bradi4g35253, Bradi1g68945, Bradi4g34005,
Bradi1g50237, Bradi3g28006, Bradi4g17234, Bradi1g34793, Bradi5g18430, Bradi4g16700, Bradi5g26100, Bradi1g37544, Bradi1g69917, Bradi1g42320, Bradi4g09794, Bradi1g55790, Bradi4g44562, Bradi1g14960, Bradi4g32707, Bradi4g33930, Bradi2g07284, Bradi2g58317, Bradi5g03214, Bradi5g25370, Bradi4g38048, Bradi3g42650, Bradi3g21511, Bradi1g42548, Bradi4g02760,
Bradi2g04050, Bradi1g72400, Bradi4g11602, Bradi1g03340, Bradi3g30140, Bradi4g40473, Bradi4g41400, Bradi3g26697, Bradi3g04130, Bradi5g24152, Bradi5g20456, Bradi4g13375, Bradi4g32150, Bradi4g38900, Bradi1g39101, Bradi1g47563, Bradi4g13371, Bradi1g65800, Bradi3g06880, Bradi3g40741, Bradi1g61036, Bradi3g56100, Bradi5g01970, Bradi3g44660, Bradi2g14680,
Bradi4g23935, Bradi1g23845, Bradi4g11608, Bradi5g21620, Bradi2g06420, Bradi4g40090, Bradi1g62020, Bradi4g30587, Bradi3g19596, Bradi4g39120, Bradi2g37260, Bradi4g35890, Bradi3g16522, Bradi3g00500, Bradi3g00245, Bradi1g06633, Bradi1g77780, Bradi2g18943, Bradi3g60440, Bradi3g18527, Bradi3g32100, Bradi2g26538, Bradi1g72950, Bradi3g02067, Bradi5g16865,
Bradi5g08550, Bradi1g74098, Bradi2g41585, Bradi5g00880, Bradi1g71635, Bradi4g42430, Bradi1g44385, Bradi1g55492, Bradi1g71770, Bradi1g03537, Bradi2g59836, Bradi2g01473, Bradi3g38682, Bradi4g24400, Bradi4g26681, Bradi1g15760, Bradi4g17526, Bradi1g12060, Bradi3g33100, Bradi4g14581, Bradi4g21652, Bradi4g31947, Bradi4g43180, Bradi2g13500, Bradi2g05094,
Bradi2g41170, Bradi1g09415, Bradi4g32776, Bradi3g18051, Bradi2g01360, Bradi3g15270, Bradi2g31220, Bradi1g42449, Bradi1g65920, Bradi5g04590, Bradi1g66770, Bradi5g26966, Bradi2g35510, Bradi4g20660, Bradi2g09340, Bradi1g11757, Bradi3g55660, Bradi1g56086, Bradi1g32430, Bradi5g07655, Bradi2g03567, Bradi1g50567, Bradi3g59485, Bradi3g06840, Bradi5g24530,
Bradi5g15523, Bradi2g17730, Bradi2g29227, Bradi3g44605, Bradi4g34000, Bradi3g18523, Bradi3g60981, Bradi5g00385, Bradi4g44145, Bradi1g52360, Bradi1g34519, Bradi3g35305, Bradi3g27170, Bradi2g40556, Bradi3g19410, Bradi1g55090, Bradi4g33137, Bradi1g43502, Bradi4g44448, Bradi1g38760, Bradi3g25644, Bradi3g13040, Bradi2g39330, Bradi3g55710, Bradi3g30547,
Bradi1g01180, Bradi1g49356, Bradi3g50980, Bradi5g19831, Bradi3g45940, Bradi1g56750, Bradi1g11000, Bradi2g15147, Bradi4g45150, Bradi3g39457, Bradi4g33230, Bradi4g26310, Bradi1g29471, Bradi3g28920, Bradi2g38453, Bradi3g23195, Bradi1g21146, Bradi3g02036, Bradi3g56780, Bradi2g52870, Bradi3g14943, Bradi2g36772, Bradi3g46151, Bradi3g59247, Bradi5g23010,
Bradi1g28816, Bradi2g24901, Bradi4g09976, Bradi1g64750, Bradi4g20765, Bradi4g06600, Bradi5g14341, Bradi1g03900, Bradi4g05781, Bradi4g16275, Bradi1g33075, Bradi3g44370, Bradi1g59250, Bradi3g53970, Bradi2g46660, Bradi3g04517, Bradi1g04290, Bradi3g41980, Bradi2g00560, Bradi3g01870, Bradi3g07270, Bradi3g51000, Bradi2g57096, Bradi2g40090, Bradi3g54350,
Bradi3g60460, Bradi1g55980, Bradi4g19197, Bradi1g72237, Bradi3g34127, Bradi1g40206, Bradi5g00220, Bradi1g09080, Bradi3g50100, Bradi4g34195, Bradi3g39610, Bradi5g04577, Bradi3g42600, Bradi4g04430, Bradi2g41294, Bradi2g27197, Bradi4g08860, Bradi3g58760, Bradi2g02640, Bradi5g19500, Bradi3g52837, Bradi4g44556, Bradi1g29727, Bradi1g20490, Bradi4g27797,
Bradi1g64610, Bradi2g13426, Bradi5g26751, Bradi5g02130, Bradi2g32510, Bradi4g06137, Bradi5g13053, Bradi4g04567, Bradi1g58050, Bradi3g25637, Bradi2g04161, Bradi5g01720, Bradi1g73873, Bradi4g04662, Bradi1g22200, Bradi4g36800, Bradi2g09201, Bradi2g51221, Bradi3g51872, Bradi3g16030, Bradi4g42875, Bradi1g44710, Bradi2g11947, Bradi3g12240, Bradi4g04344,
Bradi5g22205, Bradi3g33790, Bradi1g49847, Bradi5g10970, Bradi3g17000, Bradi1g13380, Bradi2g11307, Bradi1g37911, Bradi2g28143, Bradi3g53601, Bradi3g14600, Bradi1g26857, Bradi1g70012, Bradi3g58790, Bradi4g16840, Bradi4g36916, Bradi3g19180, Bradi3g17590, Bradi2g11395, Bradi2g53210, Bradi1g17745, Bradi2g61110, Bradi2g25834, Bradi1g23185, Bradi2g08050,
Bradi5g23386, Bradi3g31390, Bradi4g44205, Bradi4g39887, Bradi4g38860, Bradi2g44117, Bradi5g15602, Bradi2g35267, Bradi1g54931, Bradi5g22600, Bradi4g23722, Bradi3g07340, Bradi1g47387, Bradi1g17740, Bradi2g39517, Bradi4g27740, Bradi1g63470, Bradi3g03490, Bradi4g04020, Bradi4g06630, Bradi4g23423, Bradi3g09702, Bradi1g08406, Bradi2g01927, Bradi2g56435,
Bradi3g53770, Bradi4g28460, Bradi3g07914, Bradi1g33801, Bradi4g27251, Bradi3g58730, Bradi5g17600, Bradi3g49120, Bradi2g03140, Bradi2g03390, Bradi3g36560, Bradi4g29050, Bradi2g47453, Bradi2g62641, Bradi2g45175, Bradi2g32277, Bradi3g54557, Bradi5g00616, Bradi2g60350, Bradi2g26515, Bradi4g16104, Bradi1g13850, Bradi4g29140, Bradi1g78446, Bradi2g17140,
Bradi3g49540, Bradi4g07450, Bradi4g42011, Bradi5g01686, Bradi4g13130, Bradi2g27060, Bradi3g03192, Bradi4g36900, Bradi5g07170, Bradi4g14990, Bradi3g16700, Bradi3g02160, Bradi5g21640, Bradi2g25386, Bradi3g30100, Bradi1g51930, Bradi1g04288, Bradi2g16690, Bradi2g47177, Bradi2g21155, Bradi4g18945, Bradi2g62094, Bradi1g04957, Bradi4g44912, Bradi1g21843,
Bradi3g12242, Bradi3g19933, Bradi1g68200, Bradi1g22930, Bradi1g59340, Bradi5g12490, Bradi3g15300, Bradi5g01863, Bradi5g23515, Bradi1g08940, Bradi1g74316, Bradi1g56075, Bradi3g13460, Bradi1g29690, Bradi1g32636, Bradi3g44480, Bradi1g52704, Bradi2g05065, Bradi1g06810, Bradi1g06772, Bradi1g13750, Bradi1g47277, Bradi2g44856, Bradi3g16500, Bradi3g44840,
Bradi1g60996, Bradi4g42649, Bradi2g25114, Bradi3g47730, Bradi3g36487, Bradi1g61240, Bradi2g40953, Bradi1g26215, Bradi3g50047, Bradi1g28031, Bradi4g34860, Bradi2g13540, Bradi3g04496, Bradi1g75980, Bradi5g02625, Bradi5g24290, Bradi3g00440, Bradi1g71660, Bradi2g59660, Bradi3g03210, Bradi1g70312, Bradi4g03260, Bradi4g41160, Bradi1g46070, Bradi4g05817,
Bradi5g20076, Bradi1g02505, Bradi2g35703, Bradi3g13540, Bradi4g23684, Bradi1g27110, Bradi1g14558, Bradi1g07027, Bradi5g03510, Bradi4g05917, Bradi2g38755, Bradi1g25900, Bradi2g61420, Bradi2g15840, Bradi2g46390, Bradi3g03440, Bradi4g15112, Bradi4g11060, Bradi2g49085, Bradi3g31100, Bradi1g43830, Bradi3g06917, Bradi3g06406, Bradi2g51592, Bradi3g17346,
Bradi3g11060, Bradi2g18650, Bradi2g33323, Bradi2g03985, Bradi4g23227, Bradi3g27537, Bradi5g19440, Bradi3g28870, Bradi1g77950, Bradi1g56667, Bradi1g01946, Bradi4g41390, Bradi3g30440, Bradi2g33610, Bradi2g33000, Bradi3g19875, Bradi1g58240, Bradi2g42646, Bradi1g61771, Bradi4g33130, Bradi2g03216, Bradi4g26465, Bradi4g42627, Bradi3g18615, Bradi1g33180,
Bradi3g31597, Bradi2g02980, Bradi1g19060, Bradi3g18330, Bradi3g28003, Bradi4g18320, Bradi3g41770, Bradi2g17932, Bradi3g56972, Bradi3g56400, Bradi4g44704, Bradi5g24832, Bradi2g26069, Bradi5g12580, Bradi4g12639, Bradi3g55900, Bradi4g19230, Bradi5g12303, Bradi1g02517, Bradi3g13590, Bradi3g29600, Bradi5g20240, Bradi1g69880, Bradi5g16700, Bradi4g14033,
Bradi1g19052, Bradi1g48939, Bradi3g02087, Bradi3g32793, Bradi3g06957, Bradi2g14760, Bradi3g55460, Bradi3g37020, Bradi5g21900, Bradi4g36327, Bradi1g58780, Bradi4g33903, Bradi3g17460, Bradi2g11702, Bradi3g43536, Bradi4g20174, Bradi4g42756, Bradi3g60270, Bradi4g12684, Bradi2g02519, Bradi3g38296, Bradi2g35707, Bradi3g40070, Bradi1g33266, Bradi1g47570,
Bradi3g55009, Bradi2g50927, Bradi3g38470, Bradi2g11670, Bradi1g31112, Bradi2g31950, Bradi3g53260, Bradi4g20685, Bradi1g43833, Bradi3g04223, Bradi2g33399, Bradi1g55515, Bradi1g59870, Bradi3g29040, Bradi1g16602, Bradi1g29215, Bradi1g51257, Bradi1g37611, Bradi1g48842, Bradi1g37470, Bradi4g31900, Bradi5g22532, Bradi4g39630, Bradi1g42650, Bradi3g19347,
Bradi1g08357, Bradi1g26890, Bradi2g58177, Bradi3g17302, Bradi3g10798, Bradi3g52055, Bradi1g32726, Bradi2g42910, Bradi5g18070, Bradi1g22545, Bradi2g39450, Bradi1g30782, Bradi1g72900, Bradi4g09656, Bradi1g14990, Bradi4g44445, Bradi3g18200, Bradi3g29146, Bradi3g47410, Bradi1g56933, Bradi4g36330, Bradi5g26961, Bradi4g01235, Bradi1g56084, Bradi4g01180,
Bradi2g47343, Bradi4g42692, Bradi3g60115, Bradi1g10200, Bradi1g54787, Bradi3g46033, Bradi1g26765, Bradi3g17560, Bradi1g01320, Bradi5g00990, Bradi5g25671, Bradi2g59093, Bradi4g11820, Bradi4g05976, Bradi2g10692, Bradi4g09948, Bradi2g09707, Bradi2g32990, Bradi3g02890, Bradi1g12370, Bradi4g10332, Bradi2g19214, Bradi4g25797, Bradi3g32490, Bradi4g35530,
Bradi2g26355, Bradi2g15940, Bradi1g36190, Bradi1g56660, Bradi2g08856, Bradi5g27053, Bradi1g71390, Bradi3g24680, Bradi4g40890, Bradi4g14980, Bradi3g32745, Bradi2g27230, Bradi3g29333, Bradi5g07365, Bradi4g04725, Bradi3g46160, Bradi1g54270, Bradi1g30980, Bradi3g40460, Bradi2g38610, Bradi1g14190, Bradi3g21093, Bradi3g16360, Bradi3g56421, Bradi1g57390,
Bradi1g32821, Bradi5g02321, Bradi1g58802, Bradi2g41380, Bradi3g05950, Bradi4g42680, Bradi1g48453, Bradi1g29060, Bradi3g44071, Bradi1g64817, Bradi3g11990, Bradi3g43900, Bradi4g07551, Bradi3g46580, Bradi4g00550, Bradi1g16880, Bradi4g29506, Bradi2g00783, Bradi2g00960, Bradi1g28926, Bradi4g14730, Bradi3g49817, Bradi3g10100, Bradi1g17340, Bradi4g35520,
Bradi1g49202, Bradi4g28680, Bradi1g11530, Bradi3g29730, Bradi1g43490, Bradi5g24980, Bradi5g26485, Bradi4g19975, Bradi1g68697, Bradi2g38823, Bradi2g03631, Bradi3g48997, Bradi4g30485, Bradi3g14236, Bradi2g35790, Bradi1g48681, Bradi4g33168, Bradi3g40720, Bradi1g01541, Bradi2g10575, Bradi5g24710, Bradi1g47700, Bradi2g19211, Bradi3g08850, Bradi3g02190,
Bradi4g13406, Bradi1g21112, Bradi3g43766, Bradi2g51565, Bradi2g01301, Bradi2g10903, Bradi3g60480, Bradi3g17476, Bradi1g68620, Bradi1g52460, Bradi2g40533, Bradi3g41866, Bradi1g48440, Bradi2g07540, Bradi1g42850, Bradi2g06135, Bradi4g32880, Bradi5g15692, Bradi5g25211, Bradi1g17620, Bradi2g35350, Bradi1g70017, Bradi2g62650, Bradi3g14096, Bradi2g49840,
Bradi2g52520, Bradi3g01220, Bradi4g25060, Bradi3g03870, Bradi1g37780, Bradi1g75327, Bradi4g00330, Bradi2g22210, Bradi4g34924, Bradi4g23280, Bradi1g12320, Bradi3g17750, Bradi1g64927, Bradi3g29740, Bradi5g22356, Bradi1g50115, Bradi1g58956, Bradi3g16730, Bradi3g21180, Bradi1g63980, Bradi1g32720, Bradi2g36584, Bradi4g43670, Bradi2g43077, Bradi4g42217,
Bradi3g41205, Bradi4g41359, Bradi3g45337, Bradi4g30240, Bradi3g06695, Bradi4g05770, Bradi3g54460, Bradi4g42437, Bradi2g40015, Bradi4g17455, Bradi1g56620, Bradi1g29446, Bradi5g21570, Bradi4g21086, Bradi2g40139, Bradi1g62945, Bradi1g51710, Bradi1g58521, Bradi2g61760, Bradi1g22077, Bradi2g41288, Bradi1g63495, Bradi1g43085, Bradi1g28530, Bradi3g60956,
Bradi1g18810, Bradi1g15340, Bradi4g35030, Bradi3g54650, Bradi2g38960, Bradi1g37730, Bradi2g42637, Bradi2g03760, Bradi1g78063, Bradi4g28097, Bradi1g51757, Bradi2g33110, Bradi1g57210, Bradi5g15410, Bradi5g02990, Bradi3g17200, Bradi1g12397, Bradi4g31630, Bradi2g31920, Bradi4g09646, Bradi4g21120, Bradi1g04050, Bradi2g44700, Bradi5g20472, Bradi1g61800,
Bradi2g51917, Bradi2g60770, Bradi4g28960, Bradi1g50220, Bradi5g03242, Bradi3g15910, Bradi5g06992, Bradi4g31227, Bradi5g24250, Bradi4g36962, Bradi2g53880, Bradi1g41860, Bradi1g33710, Bradi3g60156, Bradi1g56885, Bradi5g19266, Bradi1g38040, Bradi5g20220, Bradi3g47440, Bradi4g07650, Bradi2g19530, Bradi3g53696, Bradi3g03130, Bradi2g41910, Bradi4g06063,
Bradi1g35940, Bradi4g11951, Bradi1g55700, Bradi4g09390, Bradi3g09180, Bradi1g00497, Bradi3g02000, Bradi2g32981, Bradi3g45582, Bradi1g25297, Bradi4g12080, Bradi2g44240, Bradi3g05360, Bradi1g12250, Bradi5g24190, Bradi1g01100, Bradi4g40054, Bradi1g33906, Bradi4g05410, Bradi4g38176, Bradi2g16981, Bradi5g22117, Bradi3g01310, Bradi3g05665, Bradi3g54090,
Bradi3g19910, Bradi3g46570, Bradi4g02960, Bradi2g12550, Bradi4g44826, Bradi4g23268, Bradi1g27442, Bradi1g30648, Bradi3g25298, Bradi1g52440, Bradi1g75520, Bradi3g04681, Bradi3g05060, Bradi3g01750, Bradi1g17220, Bradi1g12470, Bradi3g48020, Bradi1g19290, Bradi1g32912, Bradi5g03680, Bradi2g35482, Bradi5g09353, Bradi3g59860, Bradi2g41160, Bradi2g41420,
Bradi3g34134, Bradi4g01075, Bradi4g16755, Bradi4g06010, Bradi1g21835, Bradi3g20620, Bradi4g37185, Bradi2g58465, Bradi3g40870, Bradi2g58195, Bradi4g09240, Bradi3g43810, Bradi1g29083, Bradi1g20067, Bradi4g23461, Bradi3g16900, Bradi2g26225, Bradi2g27700, Bradi1g33270, Bradi3g22687, Bradi1g36371, Bradi3g24793, Bradi3g51690, Bradi2g25872, Bradi2g40850,
Bradi2g16896, Bradi4g41850, Bradi4g10180, Bradi4g42126, Bradi5g01950, Bradi5g08853, Bradi1g68230, Bradi1g77576, Bradi5g06127, Bradi3g10865, Bradi1g04570, Bradi5g23954, Bradi2g37080, Bradi4g42744, Bradi3g57857, Bradi2g59350, Bradi2g58030, Bradi3g02220, Bradi1g23675, Bradi5g06409, Bradi2g40890, Bradi4g17317, Bradi3g01577, Bradi5g15631, Bradi4g44671,
Bradi1g08871, Bradi3g18583, Bradi1g03670, Bradi3g29293, Bradi2g49640, Bradi2g60080, Bradi4g21865, Bradi2g16371, Bradi5g03977, Bradi5g02490, Bradi2g16537, Bradi2g38400, Bradi4g32440, Bradi1g37704, Bradi4g08110, Bradi4g06942, Bradi4g06810, Bradi2g17064, Bradi1g33190, Bradi2g37587, Bradi3g30106, Bradi2g31830, Bradi2g50056, Bradi1g75550, Bradi1g18890,
Bradi4g10343, Bradi3g18451, Bradi3g45910, Bradi5g25185, Bradi2g51896, Bradi5g18950, Bradi4g01595, Bradi3g36433, Bradi5g05932, Bradi2g15710, Bradi3g11175, Bradi4g04531, Bradi1g58566, Bradi3g09110, Bradi1g66913, Bradi1g22556, Bradi2g04240, Bradi2g38839, Bradi1g23095, Bradi4g37940, Bradi2g34280, Bradi4g21628, Bradi3g25477, Bradi4g14736, Bradi1g25487,
Bradi2g01207, Bradi2g59880, Bradi1g06387, Bradi2g01180, Bradi4g27540, Bradi4g36780, Bradi1g66455, Bradi1g50190, Bradi1g20660, Bradi2g43260, Bradi1g57328, Bradi1g75820, Bradi1g26210, Bradi1g37915, Bradi1g27880, Bradi4g26317, Bradi1g56530, Bradi1g32317, Bradi2g59047, Bradi1g10281, Bradi4g13508, Bradi3g27190, Bradi4g11880, Bradi1g23010, Bradi4g02570,
Bradi4g17370, Bradi1g51290, Bradi4g15735, Bradi4g25970, Bradi1g62585, Bradi2g49030, Bradi1g58867, Bradi1g55811, Bradi1g04980, Bradi2g18940, Bradi3g08301, Bradi3g12650, Bradi4g44730, Bradi3g18635, Bradi4g16480, Bradi3g14570, Bradi1g14615, Bradi2g24860, Bradi1g03550, Bradi5g00840, Bradi4g22047, Bradi2g41890, Bradi4g28300, Bradi2g60570, Bradi3g04391,
Bradi3g31985, Bradi5g03267, Bradi1g13223, Bradi4g36957, Bradi1g77200, Bradi3g39032, Bradi1g59890, Bradi1g04830, Bradi4g41050, Bradi4g09110, Bradi1g10058, Bradi3g35236, Bradi1g65433, Bradi4g36535, Bradi4g25199, Bradi2g58570, Bradi3g18754, Bradi1g32747, Bradi1g44990, Bradi4g09850, Bradi3g47985, Bradi4g20570, Bradi3g02290, Bradi1g77530, Bradi3g54807,
Bradi5g17045, Bradi1g07570, Bradi3g17992, Bradi2g32240, Bradi3g19270, Bradi2g08610, Bradi1g35300, Bradi2g05710, Bradi4g03220, Bradi1g16680, Bradi1g02590, Bradi5g10690, Bradi2g61835, Bradi1g48447, Bradi3g57520, Bradi2g36920, Bradi3g30156, Bradi1g47588, Bradi2g04020, Bradi1g66000, Bradi2g55010, Bradi1g48931, Bradi5g26640, Bradi1g48982, Bradi4g10630,
Bradi1g68255, Bradi1g47080, Bradi3g34485, Bradi1g50620, Bradi3g34097, Bradi1g62850, Bradi5g13350, Bradi1g66360, Bradi4g23631, Bradi2g44810, Bradi2g32560, Bradi2g34010, Bradi1g05960, Bradi3g14722, Bradi2g57720, Bradi4g42140, Bradi2g33580, Bradi1g01670, Bradi2g05350, Bradi3g31760, Bradi4g09815, Bradi2g42480, Bradi1g22890, Bradi1g47035, Bradi2g23138,
Bradi1g06887, Bradi1g14910, Bradi3g57756, Bradi1g70705, Bradi1g21136, Bradi2g18997, Bradi1g09814, Bradi4g14101, Bradi2g18580, Bradi2g25117, Bradi4g22946, Bradi1g24070, Bradi3g05685, Bradi2g50961

Regulon: Bradi1g72990 targets
